Organism: Reinekea blandensis MED297. Proteins placed by automatic annotation (unreviewed entries).

Sub-pathway: precorrin-2 from uroporphyrinogen III
Step 1 of 1: uroporphyrinogen-III C-methyltransferase (EC 2.1.1.107); sirohydrochlorin ferrochelatase (EC 4.99.1.4); precorrin-2 dehydrogenase (EC 1.3.1.76). Genes: cysG (MED297_15954, A4BDQ9)
  uroporphyrinogen III + 2 S-adenosyl-L-methionine = precorrin-2 + 2 S-adenosyl-L-homocysteine + H(+) [RHEA:32459]
  siroheme + 2 H(+) = sirohydrochlorin + Fe(2+) [RHEA:24360]
  precorrin-2 + NAD(+) = sirohydrochlorin + NADH + 2 H(+) [RHEA:15613]

Pathway: siroheme biosynthesis (porphyrin-containing compound metabolism) in Reinekea blandensis MED297.
